Organism: Serpentinimonas raichei A1, genome GCF_000828895.1 (Betaproteobacteria); 37 of 67 orthologous groups of one pathway present.

- DusA, tRNA-dihydrouridine synthase (COG0042; EC 1.3.1.91): SRAA_RS03460 (WP_082039883.1, 349 aa), SRAA_RS06150 (WP_045533395.1, 336 aa)
  (1) 5,6-dihydrouridine(20) in tRNA + NADP(+) = uridine(20) in tRNA + NADPH + H(+). (2) 5,6-dihydrouridine(20) in tRNA + NAD(+) = uridine(20) in tRNA + NADH + H(+)
- MiaA, tRNA A37 N6-isopentenylltransferase MiaA (COG0324; EC 2.5.1.75): SRAA_RS03335 (WP_045530971.1, 344 aa)
  adenosine(37) in tRNA + dimethylallyl diphosphate = N(6)-dimethylallyladenosine(37) in tRNA + diphosphate
- MiaB, tRNA A37 methylthiotransferase MiaB (COG0621; EC 2.8.4.3): SRAA_RS03520 (WP_045531032.1, 477 aa), SRAA_RS09550 (WP_045532360.1, 450 aa)
  N(6)-dimethylallyladenosine(37) in tRNA + (sulfur carrier)-SH + AH2 + 2 S-adenosyl-L-methionine = 2-methylsulfanyl-N(6)-dimethylallyladenosine(37) in tRNA + (sulfur carrier)-H + 5'-deoxyadenosine + L-methionine + A + S-adenosyl-L-homocysteine + 2 H(+)
- TsaB, tRNA A37 threonylcarbamoyladenosine modification protein TsaB (COG1214): SRAA_RS11255 (WP_045476666.1, 291 aa)
- TsaC, tRNA A37 threonylcarbamoyladenosine synthetase subunit TsaC/SUA5/YrdC (COG0009; EC 2.7.7.87): SRAA_RS08705 (WP_045532167.1, 211 aa), SRAA_RS11155 (WP_045533819.1, 342 aa)
  L-threonine + hydrogencarbonate + ATP = L-threonylcarbamoyladenylate + diphosphate + H2O
- TsaD, tRNA A37 threonylcarbamoyltransferase TsaD (COG0533; EC 2.3.1.234): SRAA_RS05480 (WP_045531369.1, 352 aa)
  L-threonylcarbamoyladenylate + adenosine(37) in tRNA = N(6)-L-threonylcarbamoyladenosine(37) in tRNA + AMP + H(+)
- TsaE, tRNA A37 threonylcarbamoyladenosine biosynthesis protein TsaE (COG0802): SRAA_RS04385 (WP_231849334.1, 188 aa)
- TcdA, tRNA A37 threonylcarbamoyladenosine dehydratase (COG1179): SRAA_RS04000 (WP_045531127.1, 286 aa)
- TrmB, tRNA G46 N7-methylase TrmB (COG0220; EC 2.1.1.33): SRAA_RS07765 (WP_045531902.1, 262 aa)
  guanosine(46) in tRNA + S-adenosyl-L-methionine = N(7)-methylguanosine(46) in tRNA + S-adenosyl-L-homocysteine
- TrmD, tRNA G37 N-methylase TrmD (COG0336; EC 2.1.1.228): SRAA_RS05670 (WP_045531408.1, 247 aa)
  guanosine(37) in tRNA + S-adenosyl-L-methionine = N(1)-methylguanosine(37) in tRNA + S-adenosyl-L-homocysteine + H(+)
- MnmA, tRNA U34 2-thiouridine synthase MnmA/TrmU, contains the PP-loop ATPase domain (COG0482; EC 2.8.1.13): SRAA_RS11210 (WP_045532789.1, 395 aa)
  S-sulfanyl-L-cysteinyl-[protein] + uridine(34) in tRNA + AH2 + ATP = 2-thiouridine(34) in tRNA + L-cysteinyl-[protein] + A + AMP + diphosphate + H(+)
- MnmE, tRNA U34 5-carboxymethylaminomethyl modifying GTPase MnmE/TrmE (COG0486): SRAA_RS11935 (WP_045532951.1, 484 aa)
- MnmG, tRNA U34 5-carboxymethylaminomethyl modifying enzyme MnmG/GidA (COG0445): SRAA_RS10965 (WP_045532719.1, 667 aa)
- PcnB, tRNA nucleotidyltransferase/poly(A) polymerase (COG0617; EC 2.7.7.72): SRAA_RS08655 (WP_045532152.1, 573 aa)
  a tRNA precursor + 2 CTP + ATP = a tRNA with a 3' CCA end + 3 diphosphate
- QueA, S-adenosylmethionine:tRNA-ribosyltransferase-isomerase (queuine synthetase) (COG0809; EC 2.4.99.17): SRAA_RS11825 (WP_045532935.1, 374 aa)
  7-aminomethyl-7-carbaguanosine(34) in tRNA + S-adenosyl-L-methionine = epoxyqueuosine(34) in tRNA + adenine + L-methionine + 2 H(+)
- QueC, 7-cyano-7-deazaguanine synthase (queuosine biosynthesis) (COG0603; EC 6.3.4.20): SRAA_RS10480 (WP_231849282.1, 241 aa)
  7-carboxy-7-carbaguanine + NH4(+) + 2 ATP = 7-cyano-7-carbaguanine + 2 AMP + 2 diphosphate + 2 H(+)
- QueD, 6-pyruvoyl-tetrahydropterin synthase (COG0720; EC 4.1.2.50): SRAA_RS10475 (WP_045532585.1, 366 aa)
  7,8-dihydroneopterin 3'-triphosphate + H2O = 6-carboxy-5,6,7,8-tetrahydropterin + triphosphate + acetaldehyde + 2 H(+)
- QueE, 7-carboxy-7-deazaguanine synthase NrdG/QueE (COG0602; EC:4.3.99.3): SRAA_RS10470 (WP_045532583.1, 218 aa)
  6-carboxy-5,6,7,8-tetrahydropterin + H(+) = 7-carboxy-7-carbaguanine + NH4(+)
- QueFC, NADPH-dependent 7-cyano-7-deazaguanine reductase QueF, C-terminal domain (COG0780; EC 1.7.1.13): SRAA_RS07585 (WP_045531859.1, 283 aa)
  7-aminomethyl-7-carbaguanine + 2 NADP(+) = 7-cyano-7-carbaguanine + 2 NADPH + 3 H(+)
- QueG, Epoxyqueuosine reductase QueG (queuosine biosynthesis) (COG1600; EC 1.17.99.6): SRAA_RS04390 (WP_045531188.1, 388 aa)
  epoxyqueuosine(34) in tRNA + AH2 = queuosine(34) in tRNA + A + H2O
- SpoU, tRNA G18 (ribose-2'-O)-methylase SpoU (COG0566; EC 2.1.1.34): SRAA_RS03395 (WP_045530992.1, 253 aa), SRAA_RS03660 (WP_029462562.1, 256 aa)
  guanosine(18) in tRNA + S-adenosyl-L-methionine = 2'-O-methylguanosine(18) in tRNA + S-adenosyl-L-homocysteine + H(+)
- TadA, tRNA(Arg) A34 adenosine deaminase TadA (COG0590; EC 3.5.4.33): SRAA_RS06120 (WP_045531490.1, 366 aa)
  adenosine(34) in tRNA + H2O + H(+) = inosine(34) in tRNA + NH4(+)
- RluF, tRNA(Tyr)-35 pseudouridylate synthase RluF (COG1187): SRAA_RS03160 (WP_082039872.1, 384 aa), SRAA_RS09610 (WP_045532371.1, 261 aa), SRAA_RS10245 (WP_082040028.1, 294 aa)
- Tgt, Queuine/archaeosine tRNA-ribosyltransferase (COG0343; EC 2.4.2.29): SRAA_RS11810 (WP_045533853.1, 398 aa)
  7-aminomethyl-7-carbaguanine + guanosine(34) in tRNA = 7-aminomethyl-7-carbaguanosine(34) in tRNA + guanine
- TilS, tRNA(Ile)-lysidine synthase TilS/MesJ or tRNA-C32 2-thiocytidine synthase TtcA (COG0037; EC 6.3.4.19;EC 2.8.1.-): SRAA_RS06265 (WP_045533415.1, 314 aa), SRAA_RS08775 (WP_082039996.1, 324 aa)
  cytidine(34) in tRNA(Ile2) + L-lysine + ATP = lysidine(34) in tRNA(Ile2) + AMP + diphosphate + H(+)
- Trm4, tRNA-C34 or C48 C5-methylase Trm4/Trm9 (COG0144; EC:2.1.1.229;EC 2.1.1.-): SRAA_RS00740 (WP_045530348.1, 485 aa), SRAA_RS00965 (WP_045530425.1, 480 aa)
  5-(carboxymethyl)uridine(34) in tRNA + S-adenosyl-L-methionine = 5-(2-methoxy-2-oxoethyl)uridine(34) in tRNA + S-adenosyl-L-homocysteine
- Trm7, tRNA-C32/G34 (ribose-2'-O)-methylase Trm7 (COG0293; EC 2.1.1.205): SRAA_RS03425 (WP_045531005.1, 241 aa)
  cytidine(32)/guanosine(34) in tRNA + 2 S-adenosyl-L-methionine = 2'-O-methylcytidine(32)/2'-O-methylguanosine(34) in tRNA + 2 S-adenosyl-L-homocysteine + 2 H(+)
- TrmA, tRNA/tmRNA/rRNA uracil-C5-methylase, TrmA/RlmC/RlmD family (COG2265; EC 2.1.1.35;EC 2.1.1.189;EC 2.1.1.190): SRAA_RS07020 (WP_045533482.1, 487 aa)
  uridine(54) in tRNA + S-adenosyl-L-methionine = 5-methyluridine(54) in tRNA + S-adenosyl-L-homocysteine + H(+); uridine(747) in 23S rRNA + S-adenosyl-L-methionine = 5-methyluridine(747) in 23S rRNA + S-adenosyl-L-homocysteine + H(+); uridine(1939) in 23S rRNA + S-adenosyl-L-methionine = 5-methyluridine(1939) in 23S rRNA + S-adenosyl-L-homocysteine + H(+)
- TrmJ, tRNA-C32,U32 (ribose-2'-O)-methylase TrmJ or a related methyltransferase (COG0565; EC 2.1.1.200): SRAA_RS02220 (WP_045530708.1, 274 aa)
  (1) cytidine(32) in tRNA + S-adenosyl-L-methionine = 2'-O-methylcytidine(32) in tRNA + S-adenosyl-L-homocysteine + H(+). (2) uridine(32) in tRNA + S-adenosyl-L-methionine = 2'-O-methyluridine(32) in tRNA + S-adenosyl-L-homocysteine + H(+)
- Dcm, tRNA-C38 C5-methylase DNMT2/TRDMT1 (COG0270; EC 2.1.1.204): SRAA_RS06185 (WP_082039943.1, 384 aa)
  cytidine(38) in tRNA + S-adenosyl-L-methionine = 5-methylcytidine(38) in tRNA + S-adenosyl-L-homocysteine + H(+)
- CmoB, tRNA-U34 carboxymethyltransferase CmoB (COG0500; EC 2.5.1.-): SRAA_RS00280 (WP_082039815.1, 304 aa)
- CmoM, tRNA-U34 5-carboxymethoxyuridine methylase CmoM (COG2227; EC:2.1.1.-): SRAA_RS04100 (WP_144318698.1, 425 aa), SRAA_RS07150 (WP_029461654.1, 237 aa)
- TapT, tRNA-U47 aminocarboxypropyltransferase TapT (COG1187; EC:2.5.1.25): SRAA_RS03160 (WP_082039872.1, 384 aa), SRAA_RS09610 (WP_045532371.1, 261 aa), SRAA_RS10245 (WP_082040028.1, 294 aa)
  a uridine in tRNA + S-adenosyl-L-methionine = a 3-[(3S)-3-amino-3-carboxypropyl]uridine in tRNA + S-methyl-5'-thioadenosine + H(+)
- TrmL, tRNA(Leu) C34 or U34 (ribose-2'-O)-methylase TrmL, contains SPOUT domain (COG0219; EC 2.1.1.207): SRAA_RS07890 (WP_045533548.1, 162 aa)
  (1) cytidine(34) in tRNA + S-adenosyl-L-methionine = 2'-O-methylcytidine(34) in tRNA + S-adenosyl-L-homocysteine + H(+). (2) 5-carboxymethylaminomethyluridine(34) in tRNA(Leu) + S-adenosyl-L-methionine = 5-carboxymethylaminomethyl-2'-O-methyluridine(34) in tRNA(Leu) + S-adenosyl-L-homocysteine + H(+)
- Trm14, tRNA-G6 N2-methylase Trm14 (COG0116; EC 2.1.1.256): SRAA_RS10830 (WP_045532685.1, 438 aa)
  guanosine(6) in tRNA + S-adenosyl-L-methionine = N(2)-methylguanosine(6) in tRNA + S-adenosyl-L-homocysteine + H(+)
- TruA, tRNA-U38,U39,U40 pseudouridine synthase TruA (COG0101; EC 5.4.99.12): SRAA_RS08505 (WP_045532106.1, 261 aa)
  uridine(38/39/40) in tRNA = pseudouridine(38/39/40) in tRNA
- TruB, tRNA-U55 pseudouridine synthase TruB (COG0130; EC 5.4.99.25): SRAA_RS02785 (WP_045533164.1, 339 aa)
  uridine(55) in tRNA = pseudouridine(55) in tRNA
Not found in this genome: MiaE (COG4445), Bud32 (COG3642), Pcc1 (COG2892), Trm11 (COG1041), MnmC (COG4121), CCA1 (COG1746), Cgi121 (COG1617), Gcd14 (COG2519), Pus10 (COG1258), SEN2 (COG1676), SelU (COG2603), Tan1 (COG1818), Thg1 (COG4021), TiaS (COG1571), TmcA (COG1444), TmcAL (COG1323), Trl1 (COG5324), Trm5 (COG2520), TrmFO (COG1206), TrmK (COG2384), TrmN6 (COG4123), TrmO (COG1720), TrmR (COG4122), TrmY (COG1901), Trm1 (COG1867), Trm10 (COG2419), TruD (COG0585), Tyw1 (COG0731), Tyw3 (COG1590),  (COG2117)

Pathway or system: tRNA modification.
